MapMan bin: Multi-process regulation > ROP-GTPase regulatory system > RopGEF guanine nucleotide exchange factor activities > exchange factor (SWAP70)
Species: Solanum lycopersicum
Database: MapMan bin assignment (MapMan store resource 539)
Identifier: 27.5.3.3
Parent bin: Multi-process regulation > ROP-GTPase regulatory system > RopGEF guanine nucleotide exchange factor activities

Genes assigned to this bin (1):
- LOC101250798 (uncharacterized LOC101250798)
